Pathway: Aminobenzoate degradation - Ancylobacter sp. TS-1
KEGG pathway anc00627
Organism: Ancylobacter sp. TS-1 (Prokaryotes > Bacteria > Alphaproteobacteria > Ancylobacter)
Projected from a reference pathway through KEGG orthologs, so not all of it need apply to this organism.
Class: Metabolism > Xenobiotics biodegradation and metabolism

[Reactions]
* 2,3-Dihydroxybenzoate => Catechol. 2,3-Dihydroxybenzoate <=> Catechol + CO2 (R00821, EC 4.1.1.46). Catalysed by 2,3-dihydroxybenzoate decarboxylase: GBB76_18525.
* Benzoyl phosphate => Benzoate. Benzoyl phosphate + H2O <=> Benzoate + Orthophosphate (R01421, EC 3.6.1.7). Catalysed by acylphosphatase: GBB76_02995.
* 4-Hydroxyphenylglyoxylate => 4-Hydroxybenzaldehyde. 4-Hydroxyphenylglyoxylate <=> 4-Hydroxybenzaldehyde + CO2 (R02672, EC 4.1.1.7). Catalysed by benzoylformate decarboxylase: GBB76_12070.
* alpha-Oxo-benzeneacetic acid => Benzaldehyde. alpha-Oxo-benzeneacetic acid <=> Benzaldehyde + CO2 (R01764, EC 4.1.1.7). Catalysed by benzoylformate decarboxylase: GBB76_12070.
* Crotonoyl-CoA => (S)-3-Hydroxybutanoyl-CoA. (S)-3-Hydroxybutanoyl-CoA <=> Crotonoyl-CoA + H2O (R03026, EC 4.2.1.17). Catalysed by enoyl-CoA hydratase: GBB76_00015.
* Benzonitrile => Benzoate. Benzonitrile + 2 H2O <=> Benzoate + Ammonia (R05591, EC 3.5.5.1). Catalysed by nitrilase: GBB76_12220.
* Benzamide => Benzoate. Benzamide + H2O <=> Benzoate + Ammonia (R05590, EC 3.5.1.4). Catalysed by amidase: GBB76_09810, GBB76_14195, GBB76_14505.
